# Chromatin organisation > DNA methylation > RNA-directed DNA methylation (RdDM) pathway > auxiliary factor (MORC)

Organism: Cucumis sativus L.
Source: MapMan bin assignment (PLAZA 5.0)

Genes assigned to this bin (4):
CsaV3_1G000340, CsaV3_1G001400, CsaV3_4G002220, CsaV3_4G005370

Identifier: 12.5.1.2
Parent bin: Chromatin organisation > DNA methylation > RNA-directed DNA methylation (RdDM) pathway
